EMBL GEMs Teredinibacter turnerae T7901: Fatty Acid Metabolism
Organism: Teredinibacter turnerae T7901
4 reactions.
The model file names no subsystems; reactions are grouped by the subsystem or pathway that their identifiers have in BiGG, VMH, KEGG or MetaCyc, so a group may be only a fragment of its pathway.

1. PLCD
   H2O + Phosphatidyl 1D myo inositol → 1,2-Diacyl-sn-glycerol (dihexadecanoyl, n-C16:0) + H+ + 1D-myo-Inositol 1-phosphate  (cytosol)

2. PLIPA1E160, EC 3.1.1.32
   H2O + Phosphatidylethanolamine (dihexadecanoyl, n-C16:0) → 2-Acyl-sn-glycero-3-phosphoethanolamine (n-C16:0) + H+ + Hexadecanoate (n-C16:0)  (cytosol)

3. PLIPA1E180, EC 3.1.1.32
   H2O + Phosphatidylethanolamine (dioctadecanoyl, n-C18:0) → 2-Acyl-sn-glycero-3-phosphoethanolamine (n-C18:0) + H+ + Octadecanoate (n-C18:0)  (cytosol)

4. FAS200
   3 H+ + Malonyl-CoA + 2 NADPH + Octadecanoate (n-C18:0) → CO2 + CoA + H2O + 2 NADP+ + Arachidic acid  (cytosol)